Bromocriptine Mechanism of Action Action Pathway (SMP0126674, PW128278)

Organism: Homo sapiens
Category: Metabolite Pathway / Drug Action

Summary:
Bromocriptine is an ergot alkaloid derivative in the dopamine D2 agonist class of drugs. Prolactin release-inhibiting hormone (PRIH) is the catecholamine neurotransmitter dopamine. Bromocriptine is an FDA-approved medication indicated for the use of disorders causing hyperprolactinemia, which most often is due to the most common of the pituitary adenomas – prolactinoma. Bromocriptine is a dopamine receptor agonist with selective agonist activity on D2 dopamine receptors while simultaneously acting as a partial antagonist for D1 dopamine receptors. Dopamine agonism has variable effects depending on the target tissue. In Parkinson disease, bromocriptine binds directly to striatal dopamine D2 receptors, stimulating locomotion and attenuating the bradykinetic symptoms caused by the degeneration of dopaminergic nigrostriatal neurons. This same D2 agonistic effect on the D2 receptors of anterior pituitary lactotrophic cells blocks prolactin exocytosis and gene expression, reducing the harmful effects of hyperprolactinemia in the case of a pituitary prolactinoma. In acromegaly, bromocriptine’s dopaminergic effect can cause paradoxical blocking of GH release through tuberoinfundibular pathways, decreasing circulating blood concentrations of GH. he dopamine D2 receptor is a 7-transmembrane G-protein coupled receptor associated with Gi proteins. In lactotrophs, stimulation of dopamine D2 receptor causes inhibition of adenylyl cyclase, which decreases intracellular cAMP concentrations and blocks IP3-dependent release of Ca2+ from intracellular stores. Decreases in intracellular calcium levels may also be brought about via inhibition of calcium influx through voltage-gated calcium channels, rather than via inhibition of adenylyl cyclase. Additionally, receptor activation blocks phosphorylation of p42/p44 MAPK and decreases MAPK/ERK kinase phosphorylation. Inhibition of MAPK appears to be mediated by c-Raf and B-Raf-dependent inhibition of MAPK/ERK kinase. Dopamine-stimulated growth hormone release from the pituitary gland is mediated by a decrease in intracellular calcium influx through voltage-gated calcium channels rather than via adenylyl cyclase inhibition. Stimulation of dopamine D2 receptors in the nigrostriatal pathway leads to improvements in coordinated muscle activity in those with movement disorders.

Proteins:
D(2) dopamine receptor (DRD2, P14416); Synaptic vesicular amine transporter (SLC18A2, Q05940); Voltage-dependent calcium channel subunit alpha-2/delta-1 (CACNA2D1, P54289); Voltage-dependent calcium channel subunit alpha-2/delta-2 (CACNA2D2, Q9NY47); Voltage-dependent N-type calcium channel subunit alpha-1B (CACNA1B, Q00975); Sodium-dependent dopamine transporter (SLC6A3, Q01959); Tyrosine 3-monooxygenase (TH, P07101); Aromatic-L-amino-acid decarboxylase (DDC, P20711); Mitogen-activated protein kinase 15 (MAPK15, Q8TD08); Mitogen-activated protein kinase 1 (MAPK1, P28482); Prolactin (PRL, P01236)

Compounds and other labels in the diagram:
Apoptosis; Bromocriptine; Calcium; Carbon dioxide; Dopamine; L-Dopa; L-Tyrosine; Pyridoxal 5'-phosphate; Sodium

Reactions among these elements:
1. L-Tyrosine => L-Dopa; enzyme: Tyrosine 3-monooxygenase (TH)
2. L-Dopa => Dopamine + Carbon dioxide; enzyme: Aromatic-L-amino-acid decarboxylase (DDC)

References:
PMID 29126136, PMID 29939606, PMID 30740089, PMID 32310408, PMID 2887169, PMID 2882428, PMID 2888085, PMID 2590185, PMID 1612608, PMID 1540578, PMID 8095030, PMID 8245983, PMID 7905859, PMID 1309651